Organism: Ceratophyllum demersum
Source: MapMan bin assignment (PLAZA 5.0)

Genes assigned to this bin (1):
- CDE02G2259

MapMan bin: Protein biosynthesis > organelle machinery > mitochondrial ribosome > small ribosomal subunit proteome > component mtRPS14
Identifier: 17.7.1.2.12
Parent bin: Protein biosynthesis > organelle machinery > mitochondrial ribosome > small ribosomal subunit proteome
